Tp6g31080 targets
Thellungiella parvula, PlantRegMap

Method: promoter scan with the factor's binding motif, no further support

Genes with the motif in their promoter (78):
Tp1g01480, Tp3g30410, Tp1g14150, Tp1g33790, Tp3g18390, Tp3g00360, Tp6g26130, Tp3g31510, Tp3g23870, Tp7g20790, Tp4g10180, Tp3g33900, Tp7g34760, Tp6g09560, Tp4g17970, Tp1g04540, Tp6g13330, Tp7g18670, Tp1g01360, Tp1g04120, Tp4g01380, Tp6g02210, Tp4g18910, Tp5g00280, Tp2g03620,
Tp6g35410, Tp3g30320, Tp5g33700, Tp6g12360, Tp5g27060, Tp1g05980, Tp7g36310, Tp6g07770, Tp7g32470, Tp5g30950, Tp6g39680, Tp4g13740, Tp3g18520, Tp7g27210, Tp5g29490, Tp1g06570, Tp7g12330, Tp1g02460, Tp6g24450, Tp3g01380, Tp3g13960, Tp2g07010, Tp1g40490, Tp6g20690, Tp1g01380,
Tp1g09540, Tp2g19290, Tp7g30180, Tp6g32570, Tp3g03850, Tp7g08050, Tp3g11260, Tp6g24440, Tp2g04490, Tp3g05130, Tp3g10960, Tp1g12550, Tp4g19600, Tp1g04550, Tp4g14180, Tp4g24490, Tp2g15480, Tp2g05350, Tp2g01320, Tp3g23500, Tp6g18740, Tp7g12860, Tp1g24820, Tp3g30310, Tp1g12610,
Tp6g05430, Tp1g23300, Tp5g06400
